Organism: Chelatococcus CO-6, genome GCF_001271345.1 (Alphaproteobacteria); 6 of 46 orthologous groups of one pathway present.

- Cas3, CRISPR-Cas type I system-associated endonuclease/helicase Cas3 (COG1203): AL346_RS02915 (WP_019403922.1, 773 aa)
- Cas2, CRISPR/Cas system-associated endoribonuclease Cas2 (COG1343): AL346_RS02885 (WP_019403929.1, 96 aa)
- Cas4, CRISPR/Cas system-associated exonuclease Cas4, RecB family (COG1468): AL346_RS02895 (WP_026015435.1, 225 aa)
- Cas1, CRISPR-Cas system-associated integrase Cas1 (COG1518): AL346_RS02890 (WP_053193242.1, 344 aa)
- Cas7, CRISPR-Cas system type I effector complex subunit Cas7,  RAMP superfamily (COG3649): AL346_RS02900 (WP_019403925.1, 317 aa)
- Cas8c, CRISPR-Cas system type I-C effector complex large subunit Cas8c (COG5941): AL346_RS02905 (WP_019403924.1, 580 aa)
Not found in this genome: Csm5 (COG1332), Cmr4 (COG1336), Csm3 (COG1337), Cas10 (COG1353), Cmr1 (COG1367), Csm2 (COG1421), Csx1 (COG1517), Csm4 (COG1567), Cas6 (COG1583), Cmr6 (COG1604), Cas5 (COG1688), Cmr3 (COG1769), Cas7 (COG1857), Cas3 (COG2254), Cmr5 (COG3337), Csa3 (COG3415), Cas9 (COG3513), Csm6 (COG4006), Cas4 (COG4343), Cas6a (COG5551), Cas10d (COG5930), Cas12a (COG5931), Cas3f (COG5932), Cas5f (COG5933), Cas6e (COG5934), Cas6f (COG5935), Cas7f (COG5936), Cas8a4 (COG5937), Cas8b1 (COG5938), Cas8b2 (COG5939), Cas8b3 (COG5940), Cas8e (COG5942), Cas8f (COG5943), Cas8g1 (COG5944), Csb1gr7 (COG5945), Csb5gr5 (COG5946), Csc1gr5 (COG5947), Csc2gr7 (COG5948), Cse2gr11 (COG5949), Csx10gr5 (COG5950)

Pathway or system: CRISPR-Cas system.
